Organism: Vanilla planifolia
Source: MapMan bin assignment (PLAZA 5.0)

Genes assigned to this bin (1):
- HPP92_001536

MapMan bin: Protein biosynthesis > ribosome biogenesis > large ribosomal subunit (LSU) > LSU proteome > component RPL8
Identifier: 17.1.2.1.7
Parent bin: Protein biosynthesis > ribosome biogenesis > large ribosomal subunit (LSU) > LSU proteome
